Urea degradation in Pseudocercospora eumusae

Class: Nitrogen metabolism. Proteins placed by automatic annotation (unreviewed entries).

Sub-pathway: CO(2) and NH(3) from urea (urease route)
Step 1 of 1: urease (EC 3.5.1.5). Genes: AC578_7491 (A0A139GWH7)
  urea + 2 H2O + H(+) = hydrogencarbonate + 2 NH4(+) [RHEA:20557]
